Lipids in Anditalea andensis LY1
Subsystem of EMBL GEMs Anditalea andensis LY1, a genome-scale metabolic model of Anditalea andensis LY1. It holds 7 reactions and 7 genes.
The model file names no subsystems; reactions are grouped by the subsystem or pathway that their identifiers have in BiGG, VMH, KEGG or MetaCyc, so a group may be only a fragment of its pathway.

1. Acetyl CoA C acyltransferase  decanoyl CoA, EC 2.3.1.16
   Acetyl-CoA + Decanoyl CoA <-> 3-Oxododecanoyl-CoA + CoA  (cytosol)
   Genes: WP_035074423.1

2. Acetyl CoA C acyltransferase  dodecanoyl CoA
   Acetyl-CoA + Dodecanoyl CoA n C120CoA <-> 3-Oxotetradecanoyl-CoA + CoA  (cytosol)
   Genes: WP_035074423.1

3. Acyl CoA dehydrogenase  2 methylbutnoyl CoA, EC 1.3.99.2
   O2 + 2 2-Methylbutanoyl-CoA -> 2 H2O + 2 Trans-2-Methylbut-2-enoyl-CoA  (cytosol)
   Genes: WP_035074421.1 or WP_035076226.1

4. Acyl CoA dehydrogenase  decanoyl CoA, EC 1.1.1, 1.3.99.3
   NAD+ + Decanoyl CoA <-> Trans-Dec-2-enoyl-CoA + H+ + NADH  (cytosol)
   Genes: WP_035076226.1 or WP_035078335.1

5. Acyl CoA dehydrogenase  dodecanoyl CoA
   NAD+ + Dodecanoyl CoA n C120CoA <-> H+ + NADH + Trans Dodec 2 enoyl CoA  (cytosol)
   Genes: WP_035076226.1 or WP_035078335.1

6. 3 hydroxyacyl CoA dehydrogenase
   NAD+ + 3-Hydroxy-2-methylpropanoate -> H+ + NADH + S Methylmalonate semialdehyde  (cytosol)
   Genes: WP_035074424.1

7. B-ketoacyl synthetase (n-C14:0), EC 2.3.1.41
   Acetyl-CoA + 17 H+ + 6 Malonyl-CoA + 12 NADPH -> 6 CO2 + 7 CoA + 5 H2O + 12 NADP+ + Tetradecanoate (n-C14:0)  (cytosol)
   Genes: WP_035074383.1 and WP_035076831.1